Pathway: Streptomycin biosynthesis - Leuconostoc citreum
KEGG pathway lci00521
Organism: Leuconostoc citreum (Prokaryotes > Bacteria > Bacilli > Leuconostoc)
The steps and any description are KEGG's general ones. This genome's genes are matched to them by orthology.
Class: Metabolism > Biosynthesis of other secondary metabolites

dTDP-L-Rha biosynthesis, Glc-1P => dTDP-L-Rha (module M00793, complete in this genome)
Step 1: D-Glucose 1-phosphate => dTDP-glucose. dTTP + D-Glucose 1-phosphate <=> Diphosphate + dTDP-glucose (R02328, EC 2.7.7.24). Catalysed by glucose-1-phosphate thymidylyltransferase: rfbA1 (LCK_00919), rfbA2 (LCK_01195).
Step 2: dTDP-glucose => dTDP-4-oxo-6-deoxy-D-glucose. dTDP-glucose <=> dTDP-4-oxo-6-deoxy-D-glucose + H2O (R06513, EC 4.2.1.46). Catalysed by dTDP-glucose 4,6-dehydratase: rfbB (LCK_01193).
Step 3: dTDP-4-oxo-6-deoxy-D-glucose <=> dTDP-4-dehydro-beta-L-rhamnose (R06514, EC 5.1.3.13). Catalysed by dTDP-4-dehydrorhamnose 3,5-epimerase: cpsM (LCK_01194).
Step 4: dTDP-4-dehydro-beta-L-rhamnose => dTDP-L-rhamnose. dTDP-L-rhamnose + NADP+ <=> dTDP-4-dehydro-beta-L-rhamnose + NADPH + H+ (R02777, EC 1.1.1.133). Catalysed by dTDP-4-dehydrorhamnose reductase: rfbD (LCK_01192).

Further reactions
D-Glucose 1-phosphate <=> D-Glucose 6-phosphate (R08639, EC 5.4.2.2). Catalysed by phosphoglucomutase: pgm3 (LCK_01246).
1D-myo-Inositol 3-phosphate => myo-Inositol. 1D-myo-Inositol 3-phosphate + H2O <=> myo-Inositol + Orthophosphate (R01187, EC 3.1.3.25). Catalysed by myo-inositol-1(or 4)-monophosphatase: suhB (LCK_01087).
D-Glucose => D-Glucose 6-phosphate. ATP + D-Glucose <=> ADP + D-Glucose 6-phosphate (R00299, EC 2.7.1.2). Catalysed by glucokinase: glk (LCK_01144).

Modules complete in this genome
dTDP-L-Rha biosynthesis, Glc-1P => dTDP-L-Rha (M00793)
